Organism: Trochodendron aralioides
Source: MapMan bin assignment (PLAZA 5.0)

Genes assigned to this bin (1):
- TAR636G3548

MapMan bin: DNA damage response > nucleotide excision repair (NER) > XPF-ERCC1 DNA repair endonuclease complex > scaffolding component ERCC1
Identifier: 14.6.4.2
Parent bin: DNA damage response > nucleotide excision repair (NER) > XPF-ERCC1 DNA repair endonuclease complex
